Pathway: Xylene degradation - Oceanicaulis alexandrii
KEGG pathway oax00622
Organism: Oceanicaulis alexandrii (Prokaryotes > Bacteria > Alphaproteobacteria > Oceanicaulis)
Projected from a reference pathway through KEGG orthologs, so not all of it need apply to this organism.
Only part of this genome's gene assignments is listed here.
Class: Metabolism > Xenobiotics biodegradation and metabolism

Reactions
2-Hydroxy-5-methyl-cis,cis-muconate <=> 2-Oxo-5-methyl-cis-muconate (R05389, EC 5.3.2.6). Catalysed by 4-oxalocrotonate tautomerase: ABWI01_01890.
